Chorismate biosynthesis in Acidiplasma aeolicum

Class: Metabolic intermediate biosynthesis. Proteins placed by automatic annotation (unreviewed entries).

Sub-pathway: chorismate from D-erythrose 4-phosphate and phosphoenolpyruvate
Step 5 of 7: shikimate kinase (EC 2.7.1.71). Genes: aroK (AOG54_08540, A0A0Q0VPX1)
  shikimate + ATP = 3-phosphoshikimate + ADP + H(+) [RHEA:13121]
Step 6 of 7: 3-phosphoshikimate 1-carboxyvinyltransferase (EC 2.5.1.19). Genes: aroA (AOG54_08545, A0A0Q0VVX1)
  3-phosphoshikimate + phosphoenolpyruvate = 5-O-(1-carboxyvinyl)-3-phosphoshikimate + phosphate [RHEA:21256]
Step 7 of 7: chorismate synthase (EC 4.2.3.5). Genes: aroC (AOG54_02745, A0A0Q0VVR9)
  5-O-(1-carboxyvinyl)-3-phosphoshikimate = chorismate + phosphate [RHEA:21020]
